Cellular respiration > oxidative phosphorylation > cytochrome c oxidase complex > accessory assembly components
Chara braunii, MapMan bin assignment (PLAZA 5.0)

Identifier: 2.4.5.2
Parent bin: Cellular respiration > oxidative phosphorylation > cytochrome c oxidase complex
Child terms with annotated genes: Cellular respiration > oxidative phosphorylation > cytochrome c oxidase complex > accessory assembly components > component COX11 (1); Cellular respiration > oxidative phosphorylation > cytochrome c oxidase complex > accessory assembly components > component COX15 (1); Cellular respiration > oxidative phosphorylation > cytochrome c oxidase complex > accessory assembly components > component COX17 (1); Cellular respiration > oxidative phosphorylation > cytochrome c oxidase complex > accessory assembly components > membrane insertase component COX18/Oxa1 (1); Cellular respiration > oxidative phosphorylation > cytochrome c oxidase complex > accessory assembly components > component COX19 (2); Cellular respiration > oxidative phosphorylation > cytochrome c oxidase complex > accessory assembly components > component SURF1 (2); Cellular respiration > oxidative phosphorylation > cytochrome c oxidase complex > accessory assembly components > metallochaperone component HCC/SCO1 (1)

Cellular respiration > oxidative phosphorylation > cytochrome c oxidase complex > accessory assembly components > component COX11 (1):
CBR_g51986

Cellular respiration > oxidative phosphorylation > cytochrome c oxidase complex > accessory assembly components > component COX15 (1):
CBR_g24146

Cellular respiration > oxidative phosphorylation > cytochrome c oxidase complex > accessory assembly components > component COX17 (1):
CBR_g8998

Cellular respiration > oxidative phosphorylation > cytochrome c oxidase complex > accessory assembly components > membrane insertase component COX18/Oxa1 (1):
CBR_g20997

Cellular respiration > oxidative phosphorylation > cytochrome c oxidase complex > accessory assembly components > component COX19 (2):
CBR_g27938, CBR_g29697

Cellular respiration > oxidative phosphorylation > cytochrome c oxidase complex > accessory assembly components > component SURF1 (2):
CBR_g50834, CBR_g629

Cellular respiration > oxidative phosphorylation > cytochrome c oxidase complex > accessory assembly components > metallochaperone component HCC/SCO1 (1):
CBR_g800
